One subsystem of KBase model GCF_000317065.1, a genome-scale metabolic model of Thalassoporum mexicanum PCC 7367: 38 reactions and 24 genes.
The model file names no subsystems; reactions are grouped by the subsystem or pathway that their identifiers have in BiGG, VMH, KEGG or MetaCyc, so a group may be only a fragment of its pathway.

reaction | equation | compartment | EC | gene rule | PMID
Lead (Pb+2) ABC transporter | H2O [cytosol] + ATP [cytosol] + Pb [cytosol] => ADP [cytosol] + Phosphate [cytosol] + H+ [cytosol] + Pb [extracellular space] | several | - | PSE7367_RS17080 and PSE7367_RS08620 and PSE7367_RS04850 | -
oligopeptide-transporting ATPase | H2O [cytosol] + ATP [cytosol] + L-alanylglycine [extracellular space] => ADP [cytosol] + Phosphate [cytosol] + H+ [cytosol] + L-alanylglycine [cytosol] | several | 3.6.3.23, 3.A.1.5.- | (PSE7367_RS12740 and PSE7367_RS12450) or (PSE7367_RS10915 and PSE7367_RS15430) or (PSE7367_RS06630 and PSE7367_RS00220) | -
Dipeptide transport via ABC system (ala-thr) | H2O [cytosol] + ATP [cytosol] + ala-L-Thr-L [extracellular space] => ADP [cytosol] + Phosphate [cytosol] + H+ [cytosol] + ala-L-Thr-L [cytosol] | several | 3.A.1.5.- | (PSE7367_RS12740 and PSE7367_RS12450) or (PSE7367_RS10915 and PSE7367_RS15430) or (PSE7367_RS06630 and PSE7367_RS00220) | -
Dipeptide transport via ABC system (ala-glu) | H2O [cytosol] + ATP [cytosol] + ala-L-glu-L [extracellular space] => ADP [cytosol] + Phosphate [cytosol] + H+ [cytosol] + ala-L-glu-L [cytosol] | several | 3.A.1.5.- | (PSE7367_RS12740 and PSE7367_RS12450) or (PSE7367_RS10915 and PSE7367_RS15430) or (PSE7367_RS06630 and PSE7367_RS00220) | -
oligopeptide-transporting ATPase | H2O [cytosol] + ATP [cytosol] + Cys-Gly [extracellular space] => ADP [cytosol] + Phosphate [cytosol] + H+ [cytosol] + Cys-Gly [cytosol] | several | 3.6.3.23, 3.A.1.5.- | (PSE7367_RS12740 and PSE7367_RS12450) or (PSE7367_RS10915 and PSE7367_RS15430) or (PSE7367_RS06630 and PSE7367_RS00220) | -
Ammonia transport via diffusion | NH3 [extracellular space] <=> NH3 [cytosol] | several | - | PSE7367_RS11390 and PSE7367_RS11395 | -
hexanesulfonate transport via ABC system | H2O [cytosol] + ATP [cytosol] + hexanesulfonate [extracellular space] => ADP [cytosol] + Phosphate [cytosol] + H+ [cytosol] + hexanesulfonate [cytosol] | several | - | PSE7367_RS07340 | -
oligopeptide-transporting ATPase | H2O [cytosol] + ATP [cytosol] + Gly-Met [extracellular space] => ADP [cytosol] + Phosphate [cytosol] + H+ [cytosol] + Gly-Met [cytosol] | several | 3.6.3.23, 3.A.1.5.- | (PSE7367_RS12740 and PSE7367_RS12450) or (PSE7367_RS10915 and PSE7367_RS15430) or (PSE7367_RS06630 and PSE7367_RS00220) | -
cytochrome oxidase bo3 (ubiquinol-8: 2.5 protons) | 0.5 O2 [cytosol] + 2.5 H+ [cytosol] + Ubiquinol-8 [cytosol] => H2O [cytosol] + 2.5 H+ [extracellular space] + Ubiquinone-8 [cytosol] | several | - | PSE7367_RS14360 | -
oligopeptide-transporting ATPase | H2O [cytosol] + ATP [cytosol] + ala-L-asp-L [extracellular space] => ADP [cytosol] + Phosphate [cytosol] + H+ [cytosol] + ala-L-asp-L [cytosol] | several | 3.6.3.23, 3.A.1.5.- | (PSE7367_RS12740 and PSE7367_RS12450) or (PSE7367_RS10915 and PSE7367_RS15430) or (PSE7367_RS06630 and PSE7367_RS00220) | -
Gly-Phe ABC transporters | H2O [cytosol] + ATP [cytosol] + Gly-Phe [extracellular space] => ADP [cytosol] + Phosphate [cytosol] + H+ [cytosol] + Gly-Phe [cytosol] | several | 3.A.1.5.- | (PSE7367_RS12740 and PSE7367_RS12450) or (PSE7367_RS10915 and PSE7367_RS15430) or (PSE7367_RS06630 and PSE7367_RS00220) | -
Gly-Cys ABC transporters | H2O [cytosol] + ATP [cytosol] + Gly-Cys [extracellular space] => ADP [cytosol] + Phosphate [cytosol] + H+ [cytosol] + Gly-Cys [cytosol] | several | 3.A.1.5.- | (PSE7367_RS12740 and PSE7367_RS12450) or (PSE7367_RS10915 and PSE7367_RS15430) or (PSE7367_RS06630 and PSE7367_RS00220) | -
oligopeptide-transporting ATPase | H2O [cytosol] + ATP [cytosol] + Gly-Gln [extracellular space] => ADP [cytosol] + Phosphate [cytosol] + H+ [cytosol] + Gly-Gln [cytosol] | several | 3.6.3.23, 3.A.1.5.- | (PSE7367_RS12740 and PSE7367_RS12450) or (PSE7367_RS10915 and PSE7367_RS15430) or (PSE7367_RS06630 and PSE7367_RS00220) | -
Gly-Try ABC transporters | H2O [cytosol] + ATP [cytosol] + Gly-Tyr [extracellular space] => ADP [cytosol] + Phosphate [cytosol] + H+ [cytosol] + Gly-Tyr [cytosol] | several | 3.A.1.5.- | (PSE7367_RS12740 and PSE7367_RS12450) or (PSE7367_RS10915 and PSE7367_RS15430) or (PSE7367_RS06630 and PSE7367_RS00220) | -
Proton sodium antiport | H+ [cytosol] + Na+ [extracellular space] <=> H+ [extracellular space] + Na+ [cytosol] | several | - | (PSE7367_RS05505 and PSE7367_RS03190 and PSE7367_RS08095) or (PSE7367_RS05505 and PSE7367_RS03190 and PSE7367_RS08095) | -
cobalt transport in/out via permease (no H+) | Co2+ [cytosol] <=> Co2+ [extracellular space] | several | - | PSE7367_RS10960 | -
chlorideion transport out via diffusion | Cl- [cytosol] <=> Cl- [extracellular space] | several | - | PSE7367_RS12240 | -
oligopeptide-transporting ATPase | H2O [cytosol] + ATP [cytosol] + Ala-Leu [extracellular space] => ADP [cytosol] + Phosphate [cytosol] + H+ [cytosol] + Ala-Leu [cytosol] | several | 3.6.3.23, 3.A.1.5.- | (PSE7367_RS12740 and PSE7367_RS12450) or (PSE7367_RS10915 and PSE7367_RS15430) or (PSE7367_RS06630 and PSE7367_RS00220) | -
cysteate transport via ABC system | H2O [cytosol] + ATP [cytosol] + L-Cysteate [extracellular space] => ADP [cytosol] + Phosphate [cytosol] + H+ [cytosol] + L-Cysteate [cytosol] | several | - | PSE7367_RS07340 | -
oligopeptide-transporting ATPase | H2O [cytosol] + ATP [cytosol] + gly-asp-L [extracellular space] => ADP [cytosol] + Phosphate [cytosol] + H+ [cytosol] + gly-asp-L [cytosol] | several | 3.6.3.23 | (PSE7367_RS12740 and PSE7367_RS12450) or (PSE7367_RS10915 and PSE7367_RS15430) or (PSE7367_RS06630 and PSE7367_RS00220) | -
MOPS transport via ABC system | H2O [cytosol] + ATP [cytosol] + MOPS [extracellular space] => ADP [cytosol] + Phosphate [cytosol] + H+ [cytosol] + MOPS [cytosol] | several | - | PSE7367_RS07340 | -
Dipeptide transport via ABC system (gly-pro-L) | H2O [cytosol] + ATP [cytosol] + gly-pro-L [extracellular space] => ADP [cytosol] + Phosphate [cytosol] + H+ [cytosol] + gly-pro-L [cytosol] | several | 3.A.1.5.- | (PSE7367_RS12740 and PSE7367_RS12450) or (PSE7367_RS10915 and PSE7367_RS15430) or (PSE7367_RS06630 and PSE7367_RS00220) | -
sulfate transport in via proton symport | Sulfate [extracellular space] + H+ [extracellular space] <=> Sulfate [cytosol] + H+ [cytosol] | several | 2.A.53.-.- | PSE7367_RS16830 | -
cytochrome-c oxidase (H+/e- = 2) | 0.5 O2 [cytosol] + 6 H+ [cytosol] + 2 Cytochrome c2+ [cytosol] <=> H2O [cytosol] + 4 H+ [extracellular space] + 2 Cytochrome c3+ [cytosol] | several | 1.9.3.1 | PSE7367_RS00940 and PSE7367_RS00935 and PSE7367_RS00945 | -
Gly-Leu ABC transporters | H2O [cytosol] + ATP [cytosol] + Gly-Leu [extracellular space] => ADP [cytosol] + Phosphate [cytosol] + H+ [cytosol] + Gly-Leu [cytosol] | several | 3.A.1.5.- | (PSE7367_RS12740 and PSE7367_RS12450) or (PSE7367_RS10915 and PSE7367_RS15430) or (PSE7367_RS06630 and PSE7367_RS00220) | -
Biotin ABC transporter | H2O [cytosol] + ATP [cytosol] + BIOT [extracellular space] => ADP [cytosol] + Phosphate [cytosol] + H+ [cytosol] + BIOT [cytosol] | several | - | PSE7367_RS15460 | -
ABC-type manganese permease complex | H2O [cytosol] + ATP [cytosol] + Mn2+ [extracellular space] => ADP [cytosol] + Phosphate [cytosol] + Mn2+ [cytosol] + H+ [cytosol] | several | 3.6.3.35, 3.A.1.15.-, 7.2.2.c | PSE7367_RS14540 | -
O2 transport via diffusion | O2 [extracellular space] <=> O2 [cytosol] | several | - | - | -
Dipeptide transport via ABC system (gly-glu) | H2O [cytosol] + ATP [cytosol] + gly-glu-L [extracellular space] => ADP [cytosol] + Phosphate [cytosol] + H+ [cytosol] + gly-glu-L [cytosol] | several | - | (PSE7367_RS12740 and PSE7367_RS12450) or (PSE7367_RS10915 and PSE7367_RS15430) or (PSE7367_RS06630 and PSE7367_RS00220) | -
oligopeptide-transporting ATPase | H2O [cytosol] + ATP [cytosol] + Ala-Gln [extracellular space] => ADP [cytosol] + Phosphate [cytosol] + H+ [cytosol] + Ala-Gln [cytosol] | several | 3.6.3.23, 3.A.1.5.- | (PSE7367_RS12740 and PSE7367_RS12450) or (PSE7367_RS10915 and PSE7367_RS15430) or (PSE7367_RS06630 and PSE7367_RS00220) | -
Dipeptide transport via ABC system (met-ala) | H2O [cytosol] + ATP [cytosol] + met-L-ala-L [extracellular space] => ADP [cytosol] + Phosphate [cytosol] + H+ [cytosol] + met-L-ala-L [cytosol] | several | 3.A.1.5.- | (PSE7367_RS12740 and PSE7367_RS12450) or (PSE7367_RS10915 and PSE7367_RS15430) or (PSE7367_RS06630 and PSE7367_RS00220) | -
Dipeptide transport via ABC system (gly-asn) | H2O [cytosol] + ATP [cytosol] + gly-asn-L [extracellular space] => ADP [cytosol] + Phosphate [cytosol] + H+ [cytosol] + gly-asn-L [cytosol] | several | 3.A.1.5.- | (PSE7367_RS12740 and PSE7367_RS12450) or (PSE7367_RS10915 and PSE7367_RS15430) or (PSE7367_RS06630 and PSE7367_RS00220) | -
oligopeptide-transporting ATPase | H2O [cytosol] + ATP [cytosol] + Ala-His [extracellular space] => ADP [cytosol] + Phosphate [cytosol] + H+ [cytosol] + Ala-His [cytosol] | several | 3.6.3.23, 3.A.1.5.- | (PSE7367_RS12740 and PSE7367_RS12450) or (PSE7367_RS10915 and PSE7367_RS15430) or (PSE7367_RS06630 and PSE7367_RS00220) | -
CO2 transporter via diffusion | CO2 [extracellular space] <=> CO2 [cytosol] | several | - | - | -
Copper transport via ABC system | H2O [cytosol] + ATP [cytosol] + Cu2+ [extracellular space] => ADP [cytosol] + Phosphate [cytosol] + Cu2+ [cytosol] + H+ [cytosol] | several | - | PSE7367_RS17080 and PSE7367_RS08620 and PSE7367_RS04850 | -
Copper-transporting ATPase | H2O [cytosol] + ATP [cytosol] + Cu2+ [cytosol] => ADP [cytosol] + Phosphate [cytosol] + Cu2+ [extracellular space] + H+ [cytosol] | several | 3.6.3.-, 3.6.3.4, 3.A.3.-.- | PSE7367_RS17080 and PSE7367_RS08620 and PSE7367_RS04850 | -
Mg2+-importing ATPase | H2O [cytosol] + ATP [cytosol] + Mg [extracellular space] => ADP [cytosol] + Phosphate [cytosol] + H+ [cytosol] + Mg [cytosol] | several | 3.6.3.2, 7.2.2.m | - | -
magnesium transport in/out via permease (no H+) | Mg [cytosol] <=> Mg [extracellular space] | several | 1.A.35.-.- | PSE7367_RS10960 | -

Subsystem: Transport